Path2Models BMID000000140783: Ethylbenzene degradation
Organism: Cupriavidus taiwanensis LMG 19424
1 reaction and 3 genes.
The model assigns no subsystems; reactions are grouped by the KEGG pathway of their KEGG reaction, so a group may be only a fragment of its pathway. Arrows are two-way because the pipeline did not curate directions.

reaction | equation | compartment | EC | gene rule | PMID
MNXR59866_i: R05506 | CoA + 3-oxo-3-phenylpropionyl-CoA <-> acetyl-CoA(4-) + benzoyl-CoA | intracellular | 2.3.1.-, 2.3.1.16 | RALTA_RS01980 [RALTA_A0405] or RALTA_RS07585 [RALTA_A1580] or pcaF [RALTA_B0208] | -